Organism: Candidatus Uabimicrobium amorphum SRT547, genome GCF_009002475.1 (Planctomycetota); 2 of 24 orthologous groups of one pathway present.

- CobT2, Cobalamin biosynthesis cobaltochelatase CobT subunit (COG4547; EC 6.6.1.2): UABAM_RS11935 (WP_151968234.1, 1695 aa), UABAM_RS13265 (WP_151968485.1, 936 aa), UABAM_RS29080 (WP_151971498.1, 150 aa), UABAM_RS31670 (WP_173013688.1, 1451 aa)
  hydrogenobyrinate a,c-diamide + Co(2+) + ATP + H2O = cob(II)yrinate a,c diamide + ADP + phosphate + 5 H(+)
- PduO, Cob(II)alamin adenosyltransferase (COG2096; EC 2.5.1.17): UABAM_RS06490 (WP_151967193.1, 187 aa)
  (1) 2 cob(II)alamin + reduced [electron-transfer flavoprotein] + 2 ATP = 2 adenosylcob(III)alamin + 2 triphosphate + oxidized [electron-transfer flavoprotein] + 3 H(+). (2) 2 cob(II)yrinate a,c diamide + reduced [electron-transfer flavoprotein] + 2 ATP = 2 adenosylcob(III)yrinate a,c-diamide + 2 triphosphate + oxidized [electron-transfer flavoprotein] + 3 H(+)
Not found in this genome: CysG (COG0007), CobF (COG2243), CobJ (COG1010), CobM (COG2875), CobK (COG2099), CobL (COG2241), CobL (COG2242), CobH (COG2082), CobB (COG1797), CobN (COG1429), BtuR (COG2109), CobQ (COG1492), CbiB (COG1270), CobY (COG2266), CobU (COG2087), CobS (COG0368), CbiK (COG4822), SirB (COG2138), CbiG (COG2073), CbiD (COG1903), CobT (COG2038), CbiZ (COG1865)

Pathway or system: Cobalamine/B12 biosynthesis.
